AGORA2 Enterococcus faecalis ERR1203931: Transport, extracellular (part 2 of 2)
Organism: Enterococcus faecalis ERR1203931
158 reactions and 171 genes.

- Glycylleucine [extracellular space] + H+ [extracellular space] => Glycylleucine [cytosol] + H+ [cytosol]. Transport of Glycylleucine by the Apical Pept1 Amino Acid Transporters, encoded by (ERR1203931.contigs.RAST.CDS.973 or ERR1203931.contigs.RAST.CDS.2078) or (ERR1203931.contigs.RAST.CDS.971 or ERR1203931.contigs.RAST.CDS.2080) or (ERR1203931.contigs.RAST.CDS.974 or ERR1203931.contigs.RAST.CDS.2079) or (ERR1203931.contigs.RAST.CDS.2083 or ERR1203931.contigs.RAST.CDS.3060 or ERR1203931.contigs.RAST.CDS.254 or ERR1203931.contigs.RAST.CDS.1379 or ERR1203931.contigs.RAST.CDS.1856 or ERR1203931.contigs.RAST.CDS.63 or ERR1203931.contigs.RAST.CDS.2518 or ERR1203931.contigs.RAST.CDS.970 or ERR1203931.contigs.RAST.CDS.713 or ERR1203931.contigs.RAST.CDS.49 or ERR1203931.contigs.RAST.CDS.1719 or ERR1203931.contigs.RAST.CDS.2795 or ERR1203931.contigs.RAST.CDS.139 or ERR1203931.contigs.RAST.CDS.1380).
- ATP [cytosol] + Glycyl-L-methionine [extracellular space] + H2O [cytosol] => ADP [cytosol] + Glycyl-L-methionine [cytosol] + H+ [cytosol] + phosphate [cytosol]. Glycyl-L-methionine transport via ABC system, encoded by (ERR1203931.contigs.RAST.CDS.973 or ERR1203931.contigs.RAST.CDS.2078) or (ERR1203931.contigs.RAST.CDS.2080 or ERR1203931.contigs.RAST.CDS.971) or (ERR1203931.contigs.RAST.CDS.2079 or ERR1203931.contigs.RAST.CDS.974) or (ERR1203931.contigs.RAST.CDS.2795 or ERR1203931.contigs.RAST.CDS.1380 or ERR1203931.contigs.RAST.CDS.139 or ERR1203931.contigs.RAST.CDS.713 or ERR1203931.contigs.RAST.CDS.49 or ERR1203931.contigs.RAST.CDS.1719 or ERR1203931.contigs.RAST.CDS.970 or ERR1203931.contigs.RAST.CDS.2518 or ERR1203931.contigs.RAST.CDS.63 or ERR1203931.contigs.RAST.CDS.1856 or ERR1203931.contigs.RAST.CDS.1379 or ERR1203931.contigs.RAST.CDS.2083 or ERR1203931.contigs.RAST.CDS.254 or ERR1203931.contigs.RAST.CDS.3060).
- ATP [cytosol] + Glycylphenylalanine [extracellular space] + H2O [cytosol] => ADP [cytosol] + Glycylphenylalanine [cytosol] + H+ [cytosol] + phosphate [cytosol]. Glycyl-L-phenylalanine transport via ABC system, encoded by (ERR1203931.contigs.RAST.CDS.2078 or ERR1203931.contigs.RAST.CDS.973) or (ERR1203931.contigs.RAST.CDS.971 or ERR1203931.contigs.RAST.CDS.2080) or (ERR1203931.contigs.RAST.CDS.2079 or ERR1203931.contigs.RAST.CDS.974) or (ERR1203931.contigs.RAST.CDS.1856 or ERR1203931.contigs.RAST.CDS.2083 or ERR1203931.contigs.RAST.CDS.3060 or ERR1203931.contigs.RAST.CDS.254 or ERR1203931.contigs.RAST.CDS.1379 or ERR1203931.contigs.RAST.CDS.713 or ERR1203931.contigs.RAST.CDS.49 or ERR1203931.contigs.RAST.CDS.1719 or ERR1203931.contigs.RAST.CDS.2795 or ERR1203931.contigs.RAST.CDS.1380 or ERR1203931.contigs.RAST.CDS.139 or ERR1203931.contigs.RAST.CDS.63 or ERR1203931.contigs.RAST.CDS.2518 or ERR1203931.contigs.RAST.CDS.970).
- ATP [cytosol] + Glycylproline [extracellular space] + H2O [cytosol] => ADP [cytosol] + Glycylproline [cytosol] + H+ [cytosol] + phosphate [cytosol]. Glycyl-L-proline transport via ABC system, encoded by (ERR1203931.contigs.RAST.CDS.973 or ERR1203931.contigs.RAST.CDS.2078) or (ERR1203931.contigs.RAST.CDS.971 or ERR1203931.contigs.RAST.CDS.2080) or (ERR1203931.contigs.RAST.CDS.2079 or ERR1203931.contigs.RAST.CDS.974) or (ERR1203931.contigs.RAST.CDS.2083 or ERR1203931.contigs.RAST.CDS.3060 or ERR1203931.contigs.RAST.CDS.254 or ERR1203931.contigs.RAST.CDS.1379 or ERR1203931.contigs.RAST.CDS.1856 or ERR1203931.contigs.RAST.CDS.63 or ERR1203931.contigs.RAST.CDS.2518 or ERR1203931.contigs.RAST.CDS.970 or ERR1203931.contigs.RAST.CDS.713 or ERR1203931.contigs.RAST.CDS.1719 or ERR1203931.contigs.RAST.CDS.49 or ERR1203931.contigs.RAST.CDS.2795 or ERR1203931.contigs.RAST.CDS.139 or ERR1203931.contigs.RAST.CDS.1380).
- ATP [cytosol] + Glycyl-L-tyrosine [extracellular space] + H2O [cytosol] => ADP [cytosol] + Glycyl-L-tyrosine [cytosol] + H+ [cytosol] + phosphate [cytosol]. Glycyl-L-tyrosine transport via ABC system, encoded by (ERR1203931.contigs.RAST.CDS.973 or ERR1203931.contigs.RAST.CDS.2078) or (ERR1203931.contigs.RAST.CDS.2080 or ERR1203931.contigs.RAST.CDS.971) or (ERR1203931.contigs.RAST.CDS.974 or ERR1203931.contigs.RAST.CDS.2079) or (ERR1203931.contigs.RAST.CDS.3060 or ERR1203931.contigs.RAST.CDS.254 or ERR1203931.contigs.RAST.CDS.2083 or ERR1203931.contigs.RAST.CDS.1379 or ERR1203931.contigs.RAST.CDS.1856 or ERR1203931.contigs.RAST.CDS.63 or ERR1203931.contigs.RAST.CDS.970 or ERR1203931.contigs.RAST.CDS.2518 or ERR1203931.contigs.RAST.CDS.49 or ERR1203931.contigs.RAST.CDS.1719 or ERR1203931.contigs.RAST.CDS.713 or ERR1203931.contigs.RAST.CDS.1380 or ERR1203931.contigs.RAST.CDS.139 or ERR1203931.contigs.RAST.CDS.2795).
- Glycine [extracellular space] + H+ [extracellular space] <=> Glycine [cytosol] + H+ [cytosol]. Glycine Reversible Transport via Proton Symport, no gene assigned.
- Guanine [extracellular space] + H+ [extracellular space] => Guanine [cytosol] + H+ [cytosol]. guanine transport in via proton symport, no gene assigned.
- H2O [extracellular space] <=> H2O [cytosol]. H2O Transport via Diffusion, no gene assigned.
- ATP [cytosol] + H2O [cytosol] + Protoheme [extracellular space] => ADP [cytosol] + H+ [cytosol] + Protoheme [cytosol] + phosphate [cytosol]. Heme transport via ABC system (EC 3.6.3.41), no gene assigned.
- ATP [cytosol] + H2O [cytosol] + Hg2+ [cytosol] => ADP [cytosol] + H+ [cytosol] + Hg2+ [extracellular space] + phosphate [cytosol]. Mercury (Hg+2) ABC transporter, encoded by ERR1203931.contigs.RAST.CDS.2115 or ERR1203931.contigs.RAST.CDS.2426 or ERR1203931.contigs.RAST.CDS.1773 or ERR1203931.contigs.RAST.CDS.3100 or ERR1203931.contigs.RAST.CDS.2604.
- H+ [extracellular space] + L-histidine [extracellular space] <=> H+ [cytosol] + L-histidine [cytosol]. L-histidine reversible transport via proton symport, no gene assigned.
- Hypoxanthine [extracellular space] <=> Hypoxanthine [cytosol]. Hypoxanthine Transport, encoded by ERR1203931.contigs.RAST.CDS.932 or ERR1203931.contigs.RAST.CDS.292.
- H+ [extracellular space] + L-isoleucine [extracellular space] <=> H+ [cytosol] + L-isoleucine [cytosol]. L-isoleucine reversible transport via proton symport, encoded by ERR1203931.contigs.RAST.CDS.206.
- Lactose [extracellular space] + Phosphoenolpyruvate [cytosol] => Lactose 6-phosphate [cytosol] + Pyruvate [cytosol]. Lactose transport via PEP:Pyr PTS (EC 2.8.3.1), encoded by ERR1203931.contigs.RAST.CDS.79 or ERR1203931.contigs.RAST.CDS.78 or ERR1203931.contigs.RAST.CDS.79.
- H+ [extracellular space] + L-leucine [extracellular space] <=> H+ [cytosol] + L-leucine [cytosol]. L-leucine reversible transport via proton symport, encoded by ERR1203931.contigs.RAST.CDS.206.
- H+ [extracellular space] + L-lysine [extracellular space] <=> H+ [cytosol] + L-lysine [cytosol]. L-lysine reversible transport via proton symport, no gene assigned.
- H+ [extracellular space] + L-lactate [extracellular space] <=> H+ [cytosol] + L-lactate [cytosol]. L-Lactate Reversible Transport via Proton Symport, no gene assigned.
- ATP [cytosol] + H2O [cytosol] + Maltohexaose [extracellular space] => ADP [cytosol] + H+ [cytosol] + Maltohexaose [cytosol] + phosphate [cytosol]. maltohexaose transport via ABC system, encoded by ERR1203931.contigs.RAST.CDS.1980 or ERR1203931.contigs.RAST.CDS.1979 or ERR1203931.contigs.RAST.CDS.1981.
- ATP [cytosol] + H2O [cytosol] + maltotriose [extracellular space] => ADP [cytosol] + H+ [cytosol] + maltotriose [cytosol] + phosphate [cytosol]. Maltotriose transport via ABC system (EC 3.6.3), encoded by ERR1203931.contigs.RAST.CDS.1981 and unknown gene and ERR1203931.contigs.RAST.CDS.1979 and ERR1203931.contigs.RAST.CDS.1980.
- ATP [cytosol] + H2O [cytosol] + Maltose [extracellular space] => ADP [cytosol] + H+ [cytosol] + Maltose [cytosol] + phosphate [cytosol]. maltose transport via ABC system (EC 3.6.3.19), encoded by (ERR1203931.contigs.RAST.CDS.2192 and ERR1203931.contigs.RAST.CDS.2194 and ERR1203931.contigs.RAST.CDS.2193) or ERR1203931.contigs.RAST.CDS.2052 or (ERR1203931.contigs.RAST.CDS.1981 and ERR1203931.contigs.RAST.CDS.1979 and ERR1203931.contigs.RAST.CDS.1980).
- Maltose [extracellular space] + Phosphoenolpyruvate [cytosol] => Maltose 6-phosphate [cytosol] + Pyruvate [cytosol]. maltose transport via PEP:Pyr PTS, encoded by (ERR1203931.contigs.RAST.CDS.2033 or ERR1203931.contigs.RAST.CDS.1687) and unknown gene and (ERR1203931.contigs.RAST.CDS.1687 or ERR1203931.contigs.RAST.CDS.2033) and ERR1203931.contigs.RAST.CDS.1251.
- H+ [extracellular space] + L-malate [extracellular space] <=> H+ [cytosol] + L-malate [cytosol]. L-malate reversible transport via proton symport, no gene assigned.
- ATP [cytosol] + H2O [cytosol] + D-Mannose [extracellular space] => ADP [cytosol] + H+ [cytosol] + D-Mannose [cytosol] + phosphate [cytosol]. mannose transport via ABC transporter, no gene assigned.
- D-Mannose [extracellular space] + Phosphoenolpyruvate [cytosol] => D-Mannose 6-phosphate [cytosol] + Pyruvate [cytosol]. D-mannose transport via PEP:Pyr PTS, encoded by (ERR1203931.contigs.RAST.CDS.723 or ERR1203931.contigs.RAST.CDS.1082 or ERR1203931.contigs.RAST.CDS.1076 or ERR1203931.contigs.RAST.CDS.1681) or ((ERR1203931.contigs.RAST.CDS.1678 or ERR1203931.contigs.RAST.CDS.2701 or ERR1203931.contigs.RAST.CDS.1679 or ERR1203931.contigs.RAST.CDS.1386 or ERR1203931.contigs.RAST.CDS.721 or ERR1203931.contigs.RAST.CDS.1084) and (ERR1203931.contigs.RAST.CDS.719 or ERR1203931.contigs.RAST.CDS.1679 or ERR1203931.contigs.RAST.CDS.1085) and ERR1203931.contigs.RAST.CDS.1251 and (ERR1203931.contigs.RAST.CDS.1680 or ERR1203931.contigs.RAST.CDS.1083 or ERR1203931.contigs.RAST.CDS.722 or ERR1203931.contigs.RAST.CDS.1075) and unknown gene).
- ATP [cytosol] + H2O [cytosol] + L-methionyl-L-alanine [extracellular space] => ADP [cytosol] + H+ [cytosol] + L-methionyl-L-alanine [cytosol] + phosphate [cytosol]. L-methionyl-L-alanine transport via ABC system, encoded by (ERR1203931.contigs.RAST.CDS.2078 or ERR1203931.contigs.RAST.CDS.973) or (ERR1203931.contigs.RAST.CDS.2080 or ERR1203931.contigs.RAST.CDS.971) or (ERR1203931.contigs.RAST.CDS.2079 or ERR1203931.contigs.RAST.CDS.974) or (ERR1203931.contigs.RAST.CDS.63 or ERR1203931.contigs.RAST.CDS.970 or ERR1203931.contigs.RAST.CDS.2518 or ERR1203931.contigs.RAST.CDS.1719 or ERR1203931.contigs.RAST.CDS.49 or ERR1203931.contigs.RAST.CDS.713 or ERR1203931.contigs.RAST.CDS.139 or ERR1203931.contigs.RAST.CDS.1380 or ERR1203931.contigs.RAST.CDS.2795 or ERR1203931.contigs.RAST.CDS.3060 or ERR1203931.contigs.RAST.CDS.254 or ERR1203931.contigs.RAST.CDS.2083 or ERR1203931.contigs.RAST.CDS.1379 or ERR1203931.contigs.RAST.CDS.1856).
- ATP [cytosol] + H2O [cytosol] + D-Methionine [extracellular space] => ADP [cytosol] + H+ [cytosol] + D-Methionine [cytosol] + phosphate [cytosol]. D-methionine transport via ABC system, encoded by unknown gene and (ERR1203931.contigs.RAST.CDS.2344 or ERR1203931.contigs.RAST.CDS.1198) and (ERR1203931.contigs.RAST.CDS.2343 or ERR1203931.contigs.RAST.CDS.1061 or ERR1203931.contigs.RAST.CDS.1197).
- ATP [cytosol] + H2O [cytosol] + L-Methionine Sulfoxide [extracellular space] => ADP [cytosol] + H+ [cytosol] + L-Methionine Sulfoxide [cytosol] + phosphate [cytosol]. L-methionine S-oxide transport via ABC system, encoded by (ERR1203931.contigs.RAST.CDS.2343 or ERR1203931.contigs.RAST.CDS.1061 or ERR1203931.contigs.RAST.CDS.1197) and (ERR1203931.contigs.RAST.CDS.2344 or ERR1203931.contigs.RAST.CDS.1198) and unknown gene.
- ATP [cytosol] + H2O [cytosol] + L-methionine-R-sulfoxide [extracellular space] => ADP [cytosol] + H+ [cytosol] + L-methionine-R-sulfoxide [cytosol] + phosphate [cytosol]. L-methionine R-oxide transport via ABC system, encoded by unknown gene and (ERR1203931.contigs.RAST.CDS.1198 or ERR1203931.contigs.RAST.CDS.2344) and (ERR1203931.contigs.RAST.CDS.2343 or ERR1203931.contigs.RAST.CDS.1061 or ERR1203931.contigs.RAST.CDS.1197).
- ATP [cytosol] + H2O [cytosol] + L-methionine [extracellular space] => ADP [cytosol] + H+ [cytosol] + L-methionine [cytosol] + phosphate [cytosol]. L-methionine transport via ABC system, encoded by unknown gene and (ERR1203931.contigs.RAST.CDS.1197 or ERR1203931.contigs.RAST.CDS.1061 or ERR1203931.contigs.RAST.CDS.2343) and (ERR1203931.contigs.RAST.CDS.1198 or ERR1203931.contigs.RAST.CDS.2344).
- Menaquinone 8 [cytosol] <=> Menaquinone 8 [extracellular space]. Menaquinone Secretion/ Uptake (Menaquinone 8), no gene assigned.
- D-Mannitol [extracellular space] + Phosphoenolpyruvate [cytosol] => D-Mannitol 1-phosphate [cytosol] + Pyruvate [cytosol]. mannitol transport via PEP:Pyr PTS, encoded by unknown gene and (ERR1203931.contigs.RAST.CDS.2653 or ERR1203931.contigs.RAST.CDS.2657) and (ERR1203931.contigs.RAST.CDS.2657 or ERR1203931.contigs.RAST.CDS.2653) and (ERR1203931.contigs.RAST.CDS.2655 or ERR1203931.contigs.RAST.CDS.2658) and ERR1203931.contigs.RAST.CDS.1251.
- ATP [cytosol] + H2O [cytosol] + Mn2+ [extracellular space] => ADP [cytosol] + H+ [cytosol] + Mn2+ [cytosol] + phosphate [cytosol]. manganese transport via ABC system (EC 3.6.3.35), encoded by (ERR1203931.contigs.RAST.CDS.128 or ERR1203931.contigs.RAST.CDS.1193) and (ERR1203931.contigs.RAST.CDS.129 or ERR1203931.contigs.RAST.CDS.1192) and (ERR1203931.contigs.RAST.CDS.1191 or ERR1203931.contigs.RAST.CDS.130) and unknown gene.
- H+ [extracellular space] + Mn2+ [extracellular space] => H+ [cytosol] + Mn2+ [cytosol]. manganese transport in via proton symport, encoded by ERR1203931.contigs.RAST.CDS.2767 or ERR1203931.contigs.RAST.CDS.136.
- Menaquinone 7 [cytosol] => Menaquinone 7 [extracellular space]. Menaquinone 7 secretion, no gene assigned.
- 5-Methyltetrahydrofolate [cytosol] => 5-Methyltetrahydrofolate [extracellular space]. Transport of Thf, Extracellular, no gene assigned.
- H+ [cytosol] + Nicotinate [cytosol] <=> H+ [extracellular space] + Nicotinate [extracellular space]. Nicotinic acid transport by proton symport reversible, no gene assigned.
- H+ [extracellular space] + Sodium [cytosol] <=> H+ [cytosol] + Sodium [extracellular space]. Sodium Proton Antiporter (H:Na Is 1:1), encoded by (ERR1203931.contigs.RAST.CDS.2602 or ERR1203931.contigs.RAST.CDS.2998) or ((ERR1203931.contigs.RAST.CDS.2998 or ERR1203931.contigs.RAST.CDS.2602) and unknown gene).
- Ammonium [extracellular space] <=> Ammonium [cytosol]. Transport of Ammonium ion (EC 3.2.1.18), no gene assigned.
- H+ [extracellular space] + Nitrite [extracellular space] <=> H+ [cytosol] + Nitrite [cytosol]. nitrite transport in via proton symport, reversible, encoded by ERR1203931.contigs.RAST.CDS.686 or ERR1203931.contigs.RAST.CDS.591.
- ATP [cytosol] + H2O [cytosol] + Nitrate [extracellular space] => ADP [cytosol] + H+ [cytosol] + Nitrate [cytosol] + phosphate [cytosol]. nitrate transport via ABC system, no gene assigned.
- O2 [extracellular space] => O2 [cytosol]. O2 transport in via diffusion, no gene assigned.
- H+ [extracellular space] + octadecanoate (n-C18:0) [extracellular space] => H+ [cytosol] + octadecanoate (n-C18:0) [cytosol]. Octadecanoate transport via proton symport, no gene assigned.
- ATP [cytosol] + H2O [cytosol] + Lead [cytosol] => ADP [cytosol] + H+ [cytosol] + Lead [extracellular space] + phosphate [cytosol]. Lead (Pb+2) ABC transporter, encoded by ERR1203931.contigs.RAST.CDS.2426 or ERR1203931.contigs.RAST.CDS.2115 or ERR1203931.contigs.RAST.CDS.3100 or ERR1203931.contigs.RAST.CDS.1773 or ERR1203931.contigs.RAST.CDS.2604.
- H+ [extracellular space] + L-phenylalanine [extracellular space] <=> H+ [cytosol] + L-phenylalanine [cytosol]. L-phenylalanine reversible transport via proton symport, no gene assigned.
- ATP [cytosol] + H2O [cytosol] + phosphate [extracellular space] => ADP [cytosol] + H+ [cytosol] + 2 phosphate [cytosol]. phosphate transport via ABC system (EC 3.6.3.27), encoded by (ERR1203931.contigs.RAST.CDS.2830 or ERR1203931.contigs.RAST.CDS.2829) and (ERR1203931.contigs.RAST.CDS.2826 or ERR1203931.contigs.RAST.CDS.2877) and ERR1203931.contigs.RAST.CDS.2828 and ERR1203931.contigs.RAST.CDS.2827.
- H+ [extracellular space] + phosphate [extracellular space] <=> H+ [cytosol] + phosphate [cytosol]. Transport of Orthophosphate (EC 3.2.1.18), encoded by ERR1203931.contigs.RAST.CDS.2300.
- ATP [cytosol] + H2O [cytosol] + (R)-Pantothenate [extracellular space] => ADP [cytosol] + H+ [cytosol] + phosphate [cytosol] + (R)-Pantothenate [cytosol]. Pantothenate transport via ECF transporter, no gene assigned.
- H+ [cytosol] + Diphosphate [cytosol] => H+ [extracellular space] + Diphosphate [extracellular space]. Diphosphate export via proton symport, encoded by ERR1203931.contigs.RAST.CDS.2300.
- ATP [cytosol] + H2O [cytosol] + L-proline [extracellular space] => ADP [cytosol] + H+ [cytosol] + phosphate [cytosol] + L-proline [cytosol]. L-proline transport via ABC system, encoded by ERR1203931.contigs.RAST.CDS.1287 or ERR1203931.contigs.RAST.CDS.1286.
- ATP [cytosol] + H2O [cytosol] + Putrescine [extracellular space] => ADP [cytosol] + H+ [cytosol] + phosphate [cytosol] + Putrescine [cytosol]. Putrescine-ABC transport (EC 3.6.3.31), encoded by (ERR1203931.contigs.RAST.CDS.1444 or ERR1203931.contigs.RAST.CDS.2452) and (ERR1203931.contigs.RAST.CDS.1443 or ERR1203931.contigs.RAST.CDS.2449 or ERR1203931.contigs.RAST.CDS.1232) and unknown genes and (ERR1203931.contigs.RAST.CDS.1445 or ERR1203931.contigs.RAST.CDS.2450) and unknown gene and (ERR1203931.contigs.RAST.CDS.1446 or ERR1203931.contigs.RAST.CDS.2451).
- ATP [cytosol] + H2O [cytosol] + Pyridoxamine [extracellular space] => ADP [cytosol] + H+ [cytosol] + phosphate [cytosol] + Pyridoxamine [cytosol]. Pyridoxamine transport via ECF transporter, no gene assigned.
- ATP [cytosol] + H2O [cytosol] + Pyridoxine [extracellular space] => ADP [cytosol] + H+ [cytosol] + phosphate [cytosol] + Pyridoxine [cytosol]. Pyridoxine transport via ECF transporter, no gene assigned.
- ATP [cytosol] + H2O [cytosol] + Pyridoxal [extracellular space] => ADP [cytosol] + H+ [cytosol] + phosphate [cytosol] + Pyridoxal [cytosol]. Pyridoxal transport via ECF transporter, no gene assigned.
- ATP [cytosol] + H2O [cytosol] + Ubiquinone-8 [extracellular space] => ADP [cytosol] + H+ [cytosol] + phosphate [cytosol] + Ubiquinone-8 [cytosol]. Ubiquinone-8 uptake via ABC transporter, no gene assigned.
- H+ [extracellular space] + Riboflavin [extracellular space] <=> H+ [cytosol] + Riboflavin [cytosol]. riboflavin transport in via proton symport reversible, encoded by ERR1203931.contigs.RAST.CDS.3030.
- Phosphoenolpyruvate [cytosol] + Salicin [extracellular space] => Pyruvate [cytosol] + Salicin 6-phosphate [cytosol]. salicin transport via PEP:Pyr PTS, encoded by ERR1203931.contigs.RAST.CDS.1251 and unknown gene and (ERR1203931.contigs.RAST.CDS.2969 or ERR1203931.contigs.RAST.CDS.2404 or ERR1203931.contigs.RAST.CDS.2576) and (ERR1203931.contigs.RAST.CDS.2404 or ERR1203931.contigs.RAST.CDS.2576 or ERR1203931.contigs.RAST.CDS.2969) and (ERR1203931.contigs.RAST.CDS.2969 or ERR1203931.contigs.RAST.CDS.2576 or ERR1203931.contigs.RAST.CDS.2404).
- Phosphoenolpyruvate [cytosol] + D-glucitol [extracellular space] => Pyruvate [cytosol] + D-Sorbitol 6-phosphate [cytosol]. D sorbitol transport via PEPPyr PTS, encoded by ERR1203931.contigs.RAST.CDS.1633 and ERR1203931.contigs.RAST.CDS.1251 and ERR1203931.contigs.RAST.CDS.1634 and unknown gene and ERR1203931.contigs.RAST.CDS.1635.
- H+ [extracellular space] + L-serine [extracellular space] <=> H+ [cytosol] + L-serine [cytosol]. L-serine reversible transport via proton symport, no gene assigned.
- H+ [extracellular space] + sulfate [extracellular space] <=> H+ [cytosol] + sulfate [cytosol]. sulfate transport in via proton symport, encoded by ERR1203931.contigs.RAST.CDS.2069 or ERR1203931.contigs.RAST.CDS.753.
- ATP [cytosol] + H2O [cytosol] + Spermidine [extracellular space] => ADP [cytosol] + H+ [cytosol] + phosphate [cytosol] + Spermidine [cytosol]. spermidine transport via ABC system (EC 3.6.3.31), encoded by (ERR1203931.contigs.RAST.CDS.1444 or ERR1203931.contigs.RAST.CDS.2452) and (ERR1203931.contigs.RAST.CDS.1232 or ERR1203931.contigs.RAST.CDS.1443 or ERR1203931.contigs.RAST.CDS.2449) and unknown genes and (ERR1203931.contigs.RAST.CDS.1445 or ERR1203931.contigs.RAST.CDS.2450) and unknown gene and (ERR1203931.contigs.RAST.CDS.1446 or ERR1203931.contigs.RAST.CDS.2451).
- H+ [extracellular space] + Succinate [extracellular space] <=> H+ [cytosol] + Succinate [cytosol]. succinate transport via proton symport, no gene assigned.
- Phosphoenolpyruvate [cytosol] + Sucrose [extracellular space] => Pyruvate [cytosol] + Sucrose 6-phosphate [cytosol]. sucrose transport via PEP:Pyr PTS (EC 2.7.1.69), encoded by ERR1203931.contigs.RAST.CDS.1251 and (ERR1203931.contigs.RAST.CDS.2975 or ERR1203931.contigs.RAST.CDS.2293 or ERR1203931.contigs.RAST.CDS.421) and unknown gene and (ERR1203931.contigs.RAST.CDS.2975 or ERR1203931.contigs.RAST.CDS.2293 or ERR1203931.contigs.RAST.CDS.421).
- 5,6,7,8-Tetrahydrofolate [cytosol] => 5,6,7,8-Tetrahydrofolate [extracellular space]. Tetrahydrofolate secretion, no gene assigned.
- ATP [cytosol] + H2O [cytosol] + Thiamin [extracellular space] => ADP [cytosol] + H+ [cytosol] + phosphate [cytosol] + Thiamin [cytosol]. thiamine transport via ABC system, encoded by ERR1203931.contigs.RAST.CDS.2561 and ERR1203931.contigs.RAST.CDS.2560 and unknown gene.
- H+ [cytosol] + Thiamin [extracellular space] <=> H+ [extracellular space] + Thiamin [cytosol]. Thiamine Transport in via Proton Antiport, encoded by ERR1203931.contigs.RAST.CDS.320.
- H+ [extracellular space] + L-threonine [extracellular space] <=> H+ [cytosol] + L-threonine [cytosol]. L-threonine reversible transport via proton symport, no gene assigned.
- H+ [extracellular space] + Trimethylamine N-oxide [extracellular space] <=> H+ [cytosol] + Trimethylamine N-oxide [cytosol]. Trimethylamine N-oxide transport via proton symport, reversible, no gene assigned.
- H+ [extracellular space] + trimethylamine [extracellular space] <=> H+ [cytosol] + trimethylamine [cytosol]. Trimethylamine transport via proton symport, reversible, no gene assigned.
- Phosphoenolpyruvate [cytosol] + Trehalose [extracellular space] => Pyruvate [cytosol] + alpha,alpha-Trehalose 6-phosphate [cytosol]. trehalose transport via PEP:Pyr PTS (EC 2.7.1.69), encoded by ERR1203931.contigs.RAST.CDS.1251 and ERR1203931.contigs.RAST.CDS.2184 and ERR1203931.contigs.RAST.CDS.2184 and unknown gene.
- H+ [extracellular space] + L-tryptophan [extracellular space] <=> H+ [cytosol] + L-tryptophan [cytosol]. L-tryptophan reversible transport via proton symport, no gene assigned.
- H+ [extracellular space] + Tyramine [extracellular space] <=> H+ [cytosol] + Tyramine [cytosol]. Tyramine transport in via proton symport reversible, no gene assigned.
- H+ [extracellular space] + L-tyrosine [extracellular space] <=> H+ [cytosol] + L-tyrosine [cytosol]. L-tyrosine reversible transport via proton symport, no gene assigned.
- H+ [extracellular space] + uracil [extracellular space] => H+ [cytosol] + uracil [cytosol]. uracil transport in via proton symport, encoded by ERR1203931.contigs.RAST.CDS.320 or ERR1203931.contigs.RAST.CDS.2862.
- H+ [extracellular space] + L-valine [extracellular space] <=> H+ [cytosol] + L-valine [cytosol]. L-valine reversible transport via proton symport, encoded by ERR1203931.contigs.RAST.CDS.206.
- H+ [extracellular space] + Xanthine [extracellular space] => H+ [cytosol] + Xanthine [cytosol]. xanthine transport in via proton symport, encoded by ERR1203931.contigs.RAST.CDS.2228.
- ATP [cytosol] + H2O [cytosol] + Zinc [extracellular space] => ADP [cytosol] + H+ [cytosol] + phosphate [cytosol] + Zinc [cytosol]. zinc transport via ABC system (EC 3.6.3.5), encoded by ERR1203931.contigs.RAST.CDS.1712 and (ERR1203931.contigs.RAST.CDS.1713 or ERR1203931.contigs.RAST.CDS.160) and ERR1203931.contigs.RAST.CDS.1714.
- L-glutamate [extracellular space] + Sodium [extracellular space] => L-glutamate [cytosol] + Sodium [cytosol]. Major Facilitator (Mfs) Tcdb:2.A.18.6.3, encoded by ERR1203931.contigs.RAST.CDS.2637.
- Chloride [extracellular space] <=> Chloride [cytosol]. Major Facilitator(MFS) TCDB:2.A.1.14.6, encoded by ERR1203931.contigs.RAST.CDS.750.
- ATP [cytosol] + Cu2+ [extracellular space] + H2O [cytosol] => ADP [cytosol] + Cu2+ [cytosol] + H+ [cytosol] + phosphate [cytosol]. Copper transport via ABC system (EC 3.6.3.4), encoded by ERR1203931.contigs.RAST.CDS.2426 or ERR1203931.contigs.RAST.CDS.2115 or ERR1203931.contigs.RAST.CDS.3100 or ERR1203931.contigs.RAST.CDS.2604 or ERR1203931.contigs.RAST.CDS.1773.
- ATP [cytosol] + Cu2+ [cytosol] + H2O [cytosol] => ADP [cytosol] + Cu2+ [extracellular space] + H+ [cytosol] + phosphate [cytosol]. Copper export via ATPase (EC 3.6.3, 3.6.3.4), encoded by ERR1203931.contigs.RAST.CDS.2115 or ERR1203931.contigs.RAST.CDS.2426 or ERR1203931.contigs.RAST.CDS.3100 or ERR1203931.contigs.RAST.CDS.2604 or ERR1203931.contigs.RAST.CDS.1773.
- potassium [extracellular space] <=> potassium [cytosol]. potassium transport via uniport reversible (facilitated diffusion), no gene assigned.
- H+ [extracellular space] + potassium [cytosol] => H+ [cytosol] + potassium [extracellular space]. potassium proton antiporter irreversible, encoded by ERR1203931.contigs.RAST.CDS.2601 or ERR1203931.contigs.RAST.CDS.187.
- potassium [cytosol] + Ammonium [extracellular space] => potassium [extracellular space] + Ammonium [cytosol]. ammonium transport out via K+ antiport, encoded by ERR1203931.contigs.RAST.CDS.418.
- ATP [cytosol] + H2O [cytosol] + magnesium [extracellular space] => ADP [cytosol] + H+ [cytosol] + magnesium [cytosol] + phosphate [cytosol]. magnesium transport via ABC system (EC 3.6.3.2), no gene assigned.
- magnesium [cytosol] <=> magnesium [extracellular space]. magnesium transport in/out via permease (no H+), encoded by ERR1203931.contigs.RAST.CDS.821.
- ATP [cytosol] + H2O [cytosol] + D-ribose [cytosol] => ADP [cytosol] + H+ [cytosol] + phosphate [cytosol] + D-ribose [extracellular space]. D-ribose transport out via ABC system, encoded by ERR1203931.contigs.RAST.CDS.287 and unknown genes.
- ATP [cytosol] + H2O [cytosol] + D-ribose [extracellular space] => ADP [cytosol] + H+ [cytosol] + phosphate [cytosol] + D-ribose [cytosol]. D-ribose transport via ABC system (EC 3.6.3.17), encoded by unknown genes and ERR1203931.contigs.RAST.CDS.287) or ERR1203931.contigs.RAST.CDS.288.